# Protein translocation > chloroplast > thylakoid membrane SRP insertion system

Organism: Marchantia polymorpha
Source: MapMan bin assignment (PLAZA 5.0)

Protein translocation > chloroplast > thylakoid membrane SRP insertion system > TIC-to-SRP handover factor (LTD) (1):
Mapoly0006s0110

Protein translocation > chloroplast > thylakoid membrane SRP insertion system > stromal sorting factor (STIC2) (1):
Mapoly0031s0030

Protein translocation > chloroplast > thylakoid membrane SRP insertion system > SRP43-SRP54 transit complex (2):
- Mapoly0005s0040
- Mapoly0129s0002

Protein translocation > chloroplast > thylakoid membrane SRP insertion system > SRP receptor protein (cpFtsY) (1):
- Mapoly0097s0055

Protein translocation > chloroplast > thylakoid membrane SRP insertion system > membrane insertase (ALB3/ALB4) (1):
Mapoly0015s0158

Identifier: 23.1.7
Parent bin: Protein translocation > chloroplast
Child terms with annotated genes: Protein translocation > chloroplast > thylakoid membrane SRP insertion system > TIC-to-SRP handover factor (LTD) (1); Protein translocation > chloroplast > thylakoid membrane SRP insertion system > stromal sorting factor (STIC2) (1); Protein translocation > chloroplast > thylakoid membrane SRP insertion system > SRP43-SRP54 transit complex (2); Protein translocation > chloroplast > thylakoid membrane SRP insertion system > SRP receptor protein (cpFtsY) (1); Protein translocation > chloroplast > thylakoid membrane SRP insertion system > membrane insertase (ALB3/ALB4) (1)
